MapMan bin: RNA processing > messenger ribonucleoparticle (mRNP) export > mRNP remodeling > regulatory factor (LNO1)
Species: Lotus japonicus
Database: MapMan bin assignment (PLAZA 5.0)
Identifier: 16.10.3.3
Parent bin: RNA processing > messenger ribonucleoparticle (mRNP) export > mRNP remodeling

Genes assigned to this bin (1):
- Lj5g0011313
